Organism: Miscanthus sinensis
Source: MapMan bin assignment (PLAZA 5.0)

Genes assigned to this bin (1):
- Misin02G114500

MapMan bin: Protein biosynthesis > aminoacyl-tRNA synthetase activities > glutamyl-tRNA-dependent amidotransferase complex > component GatC
Identifier: 17.2.8.3
Parent bin: Protein biosynthesis > aminoacyl-tRNA synthetase activities > glutamyl-tRNA-dependent amidotransferase complex
